# External stimuli response > toxic compounds > arsenic > arsenate reductase (HAC)

Organism: Tripterygium wilfordii
Source: MapMan bin assignment (PLAZA 5.0)

Genes assigned to this bin (4):
TWI75G0192 TWI73G0923 TWI73G1115 TWI09G0898

Identifier: 26.7.2.2
Parent bin: External stimuli response > toxic compounds > arsenic
